Oxylipin biosynthesis in Spirodela intermedia

Class: Lipid metabolism. Proteins placed by automatic annotation (unreviewed entries).

Member: linoleate 13S-lipoxygenase (EC 1.13.11.12). Genes: SI8410_06008639 (A0A7I8KLG9)
  (9Z,12Z)-octadecadienoate + O2 = (13S)-hydroperoxy-(9Z,11E)-octadecadienoate [RHEA:22780]
  (9Z,12Z,15Z)-octadecatrienoate + O2 = (13S)-hydroperoxy-(9Z,11E,15Z)-octadecatrienoate [RHEA:34495]
Member: linoleate 9S-lipoxygenase (EC 1.13.11.58). Genes: SI8410_04006073 (A0A7I8KD36)
  (9Z,12Z)-octadecadienoate + O2 = (9S)-hydroperoxy-(10E,12Z)-octadecadienoate [RHEA:30291]
Member: linoleate 13S-lipoxygenase (EC 1.13.11.12). Genes: SI8410_06008640 (A0A7I8KLV9)
  (9Z,12Z,15Z)-octadecatrienoate + O2 = (13S)-hydroperoxy-(9Z,11E,15Z)-octadecatrienoate [RHEA:34495]
  (9Z,12Z)-octadecadienoate + O2 = (13S)-hydroperoxy-(9Z,11E)-octadecadienoate [RHEA:22780]
Other members. Genes: SI8410_05007107 (A0A7I8KH14), SI8410_09011958 (A0A7I8KU13), SI8410_09011913 (A0A7I8KW27), SI8410_11015839 (A0A7I8L581)
